L-kynurenine degradation in Musca domestica

Class: Amino-acid degradation. Proteins placed by automatic annotation (unreviewed entries).

Sub-pathway: kynurenate from L-kynurenine
Step 1 of 2: cysteine-S-conjugate beta-lyase (EC 4.4.1.13). Genes: T1P7L4
  an S-substituted L-cysteine + H2O = a thiol + pyruvate + NH4(+) [RHEA:18121]
